AMP biosynthesis via de novo pathway in Pseudomonas fluvialis

Class: Purine metabolism. Proteins placed by automatic annotation (unreviewed entries).

Sub-pathway: AMP from IMP
Step 1 of 2: adenylosuccinate synthase (EC 6.3.4.4). Genes: purA (HNP49_000286, A0A7X0BRC4)
  IMP + L-aspartate + GTP = N(6)-(1,2-dicarboxyethyl)-AMP + GDP + phosphate + 2 H(+) [RHEA:15753]
Step 2 of 2: adenylosuccinate lyase (EC 4.3.2.2). Genes: HNP49_003233 (A0A7X0BUF5)
  N(6)-(1,2-dicarboxyethyl)-AMP = fumarate + AMP [RHEA:16853]
  (2S)-2-[5-amino-1-(5-phospho-beta-D-ribosyl)imidazole-4-carboxamido]succinate = 5-amino-1-(5-phospho-beta-D-ribosyl)imidazole-4-carboxamide + fumarate [RHEA:23920]
